Organism: Pisum sativum
Source: MapMan bin assignment (PLAZA 5.0)

Genes assigned to this bin (3):
- Psat7g098600
- Psat1g216760
- Psat5g217560

MapMan bin: Multi-process regulation > circadian clock system > evening element regulation > transcriptional co-activator (LNK)
Identifier: 27.1.6.1
Parent bin: Multi-process regulation > circadian clock system > evening element regulation
